Molybdopterin biosynthesis in Methanosphaera stadtmanae DSM 3091

Genome GCF_000012545.1 (Euryarchaeota); 1 of 12 orthologous groups present.

- ThiF, Molybdopterin biosynthesis adenylyltransferase (COG0476; EC 2.7.7.80): MSP_RS01160 (WP_011405846.1, 244 aa)
  [molybdopterin-synthase sulfur-carrier protein]-C-terminal Gly-Gly + ATP + H(+) = [molybdopterin-synthase sulfur-carrier protein]-C-terminal Gly-Gly-AMP + diphosphate
Not found in this genome: ModA (COG0725), ModB (COG4149), ModC (COG4148), MoaA (COG2896), MoaC (COG0315), MoaE (COG0314), MoaD (COG1977), MobA (COG0746), MobB (COG1763), MoeA (COG0303), MoaB (COG0521)
